MapMan bin: Cellular respiration > oxidative phosphorylation > cytochrome c reductase complex > component QCR8
Species: Citrus clementina
Database: MapMan bin assignment (PLAZA 5.0)
Identifier: 2.4.3.7
Parent bin: Cellular respiration > oxidative phosphorylation > cytochrome c reductase complex

Genes assigned to this bin (3):
- LOC18039229 (cytochrome b-c1 complex subunit 8)
- LOC18044726 (cytochrome b-c1 complex subunit 8)
- LOC18054495 (cytochrome b-c1 complex subunit 8)
